Organism: Kribbella turkmenica. Proteins placed by automatic annotation (unreviewed entries).

Member: diacylglycerol O-acyltransferase (EC 2.3.1.20). Genes: E1218_00405 (A0A4R4XIY9)
  an acyl-CoA + a 1,2-diacyl-sn-glycerol = a triacyl-sn-glycerol + CoA [RHEA:10868]

Pathway: triacylglycerol biosynthesis (glycerolipid metabolism) in Kribbella turkmenica.
